Folate transport and metabolism - Entomomonas moraniae
KEGG pathway emo04981
Organism: Entomomonas moraniae (Prokaryotes > Bacteria > other Gammaproteobacteria > Entomomonas)
Genes are placed on KEGG's reference pathway by orthology. The organism may not use every step.
Class: Organismal Systems > Digestive system

Genes
* DM558_03010: 5-formyltetrahydrofolate cyclo-ligase [K01934; EC 6.3.3.2]
* DM558_15345: dihydrofolate reductase [K00287; EC 1.5.1.3]
* DM558_02945: serine hydroxymethyltransferase [K00600; EC 2.1.2.1]
* DM558_15635: thymidylate synthase [K00560; EC 2.1.1.45]
* DM558_07145: methionine synthase [K00548; EC 2.1.1.13]
